pyruvate fermentation to ethanol II

Organism: Capsella grandiflora
Source: CgrandifloraCyc enzyme list, placed on PMN pathways by enzyme name (computationally predicted pathway/genome database)

Steps:
1. H+ + pyruvate => acetaldehyde + CO2 (EC 4.1.1.1; RXN-6161)
   enzyme: pyruvate decarboxylase, encoded by Cagra.1629s0068, Cagra.0844s0003, Cagra.4082s0013
2. acetaldehyde + NADH + H+ <=> ethanol + NAD+ (EC 1.1.1.1; ALCOHOL-DEHYDROG-RXN)
   enzyme: alcohol dehydrogenase, encoded by Cagra.5198s0003, Cagra.9398s0001, Cagra.4713s0001, Cagra.0622s0016, Cagra.0450s0026, Cagra.1427s0011, Cagra.0114s0058, Cagra.0114s0059, Cagra.3648s0003, Cagra.1443s0020

Genes (13): Cagra.1629s0068, Cagra.0844s0003, Cagra.4082s0013, Cagra.5198s0003, Cagra.9398s0001, Cagra.4713s0001, Cagra.0622s0016, Cagra.0450s0026, Cagra.1427s0011, Cagra.0114s0058, Cagra.0114s0059, Cagra.3648s0003, Cagra.1443s0020

Identifier: PWY-5486
Synonyms: pyruvic acid fermentation to ethanol II
Pathway class: Pyruvate Fermentation to Ethanol
Linked pathways: pyruvate -> chitin deacetylation
Evidence in the reference record: computational

Summary (from the reference record of this pathway):
Plants need to be able to survive under low oxygen conditions, for example, during flooding. In order to be able to maintain glycolysis under these conditions, they need to regenerate NAD+ through fermentation. There is evidence for the presence of the two enzymes required for the conversion of pyruvate to ethanol via an acetaldehyde intermediate in Arabidopsis [PMID 12857811]. In general, this is a common natural pathway that is also used for the generation of alcoholic beverages and breads. The enzyme pyruvate decarboxylase (PDC) catalyzes the key step of this pathway. This enzyme is common in higher plants and fungi, but is rare in prokaryotes, and completely absent in animals[PMID 9655927]. The only prokaryotes in which PDC activity has been confirmed (as of 2007) are Zymomonas mobilis, Sarcina ventriculi, Clostridium botulinum, Acetobacter species and Erwinia amylovora. While the pathway in mostly known for its occurence in yeast, it is also common in higher plants upon conditions of oxygen deprivation caused by flooding (see sucrose degradation II (sucrose synthase)). General Background This pathway describes a fermentation of pyruvate to ethanol, a common natural pathway that is also used for the generation of alcoholic beverages and breads. The enzyme ENZRXN-12106 (PDC) catalyzes the key step of this pathway. This enzyme is common in higher plants and fungi, but is rare in prokaryotes, and completely absent in animals [PMID 9655927]. The only prokaryotes in which PDC activity has been confirmed (as of 2007) are Zymomonas mobilis, Clostridium ventriculi, Clostridium botulinum, Acetobacter species and Erwinia amylovora. While the pathway in mostly known for its occurence in yeast, it is also common in higher plants upon conditions of oxygen deprivation caused by flooding (see sucrose degradation II (sucrose synthase)).
